Organism: Roseivirga misakiensis. Proteins placed by automatic annotation (unreviewed entries).

Sub-pathway: menaquinol from 1,4-dihydroxy-2-naphthoate
Step 1 of 2: 1,4-dihydroxy-2-naphthoate polyprenyltransferase (EC 2.5.1.74). Genes: menA (BFP71_09470, A0A1E5SL01)
  an all-trans-polyprenyl diphosphate + 1,4-dihydroxy-2-naphthoate + H(+) = a 2-demethylmenaquinol + CO2 + diphosphate [RHEA:26478]
Step 2 of 2: demethylmenaquinone methyltransferase (EC 2.1.1.163). Genes: menG (BFP71_18660, A0A1E5T207)
  a 2-demethylmenaquinol + S-adenosyl-L-methionine = a menaquinol + S-adenosyl-L-homocysteine + H(+) [RHEA:42640]

Not placed at a step:
Member: 2-succinyl-5-enolpyruvyl-6-hydroxy-3-cyclohexene-1-carboxylic-acid synthase (EC 2.2.1.9). Genes: menD (BFP71_16750, A0A1E5T178)
  isochorismate + 2-oxoglutarate + H(+) = 5-enolpyruvoyl-6-hydroxy-2-succinyl-cyclohex-3-ene-1-carboxylate + CO2 [RHEA:25593]
Member: 1,4-dihydroxy-2-naphthoyl-CoA synthase (EC 4.1.3.36). Genes: menB (BFP71_16800, A0A1E5T2Q9)
  2-succinylbenzoyl-CoA + H(+) = 1,4-dihydroxy-2-naphthoyl-CoA + H2O [RHEA:26562]

Pathway: menaquinone biosynthesis (quinol/quinone metabolism) in Roseivirga misakiensis.
